Sulfur amino acid metabolism

Organism: Xenopus tropicalis
Source: Reactome R-XTR-1614635; GO: sulfur amino acid metabolic process (GO:0000096)

Inferred computationally, by protein orthology, from the curated human pathway; names of forms and residue numbers follow that pathway's proteins.

Part of: Amino acid and derivative metabolism
Child pathways:
- Methionine salvage pathway
- Cysteine formation from homocysteine
- Degradation of cysteine and homocysteine

References, PMID: 16702333

Steps (the source gives no order):

Step 1. MAT1A multimers transfer Ado from ATP to L-Met
Equation: H2O + ATP + L-Met -> Pi + PPi + SAM
Takes place in: cytosol
Catalysed by: MAT1A multimers, methionine adenosyltransferase activity (EC 2.5.1.6)
Where:
  L-Met = L-methionine zwitterion
  SAM = S-adenosyl-L-methionine zwitterion
  MAT1A multimers = any of MAT1A:K+:2Mg2+ tetramer, MAT1A:K+:2Mg2+ dimer
  MAT1A:K+:2Mg2+ tetramer = complex of 4 MAT1A:K+:2Mg2+
  MAT1A:K+:2Mg2+ = complex of MAT1A, K+, 2 Mg2+
  MAT1A:K+:2Mg2+ dimer = complex of 2 MAT1A:K+:2Mg2+
References, PMID: 9175157, 12163696
Leads on, in another pathway, to: S-Adenosyl methionine <=> Decarboxylated-Adenosyl methionine + CO2 (in Metabolism of polyamines); SLC25A26 exchanges cytosolic AdoMet for mitochondrial AdoHcy (in Organic cation transport); COMT transfer CH3 from AdoMet to 3,4DHBNZ (in Methylation); 6-mercaptopurine can be S-methylated (in Methylation); Pyridine can be N-methylated (in Methylation)

Step 2. AHCY:NAD+ tetramer hydrolyses AdoHcy
Equation: H2O + SAH -> Ade-Rib + HCYS
Takes place in: cytosol
Catalysed by: AHCY:NAD+ tetramer, adenosylhomocysteinase activity (EC 3.13.2.1)
Where:
  SAH = S-adenosyl-L-homocysteine zwitterion
  Ade-Rib = adenosine
  HCYS = L-homocysteine zwitterion
  AHCY:NAD+ tetramer = complex of 4 AHCY:NAD+
  AHCY:NAD+ = complex of AHCY, NAD
References, PMID: 9586999, 12590576
Follows, from another pathway: 6-mercaptopurine can be S-methylated (in Methylation); Pyridine can be N-methylated (in Methylation); COMT transfer CH3 from AdoMet to 3,4DHBNZ (in Methylation)
Leads on, in another pathway, to: Homocysteine is degraded to oxobutanoate and H2S (in Degradation of cysteine and homocysteine); Excess homocysteine yields homolanthionine and H2S (in Degradation of cysteine and homocysteine)

Genes (sub-pathways included) (18): LOC100492858, ado, ahcy, cdo1, cth, enoph1, ethe1, fmo3, gadl1, mat1a, mpst, mri1, mtap, slc25a10, sqor, suox, tstd1, txn2